Aminoacyl-tRNA biosynthesis - Adhaeribacter radiodurans
KEGG pathway add00970
Organism: Adhaeribacter radiodurans (Prokaryotes > Bacteria > Bacteroidota > Adhaeribacter)
Genes are placed on KEGG's reference pathway by orthology. The organism may not use every step.
Class: Genetic Information Processing > Translation

Reactions:
  L-Tyrosine => L-Tyrosyl-tRNA(Tyr). ATP + L-Tyrosine + tRNA(Tyr) <=> AMP + Diphosphate + L-Tyrosyl-tRNA(Tyr) (R02918, EC 6.1.1.1). Catalysed by tyrosyl-tRNA synthetase: HUW48_10380.
  L-Alanine => L-Alanyl-tRNA. ATP + L-Alanine + tRNA(Ala) <=> AMP + Diphosphate + L-Alanyl-tRNA (R03038, EC 6.1.1.7). Catalysed by alanyl-tRNA synthetase: alaS (HUW48_12085).
  L-Arginine => L-Arginyl-tRNA(Arg). ATP + L-Arginine + tRNA(Arg) <=> AMP + Diphosphate + L-Arginyl-tRNA(Arg) (R03646, EC 6.1.1.19). Catalysed by arginyl-tRNA synthetase: HUW48_20925.
  L-Asparagine => L-Asparaginyl-tRNA(Asn). ATP + L-Asparagine + tRNA(Asn) <=> AMP + Diphosphate + L-Asparaginyl-tRNA(Asn) (R03648, EC 6.1.1.22). Catalysed by asparaginyl-tRNA synthetase: asnS (HUW48_19655).
  L-Asparaginyl-tRNA(Asn) => L-Aspartyl-tRNA(Asn). L-Asparaginyl-tRNA(Asn) + L-Glutamate + Orthophosphate + ADP <=> L-Aspartyl-tRNA(Asn) + L-Glutamine + ATP + H2O (R04212, EC 6.3.5.6). Catalysed by aspartyl-tRNA(Asn)/glutamyl-tRNA(Gln) amidotransferase subunit A: gatA (HUW48_20030); aspartyl-tRNA(Asn)/glutamyl-tRNA(Gln) amidotransferase subunit B: gatB (HUW48_12080); aspartyl-tRNA(Asn)/glutamyl-tRNA(Gln) amidotransferase subunit C: gatC (HUW48_19500).
  L-Cysteine => L-Cysteinyl-tRNA(Cys). ATP + L-Cysteine + tRNA(Cys) <=> AMP + Diphosphate + L-Cysteinyl-tRNA(Cys) (R03650, EC 6.1.1.16). Catalysed by cysteinyl-tRNA synthetase: HUW48_03000.
  Glutaminyl-tRNA => L-Glutamyl-tRNA(Gln). Glutaminyl-tRNA + L-Glutamate + Orthophosphate + ADP <=> L-Glutamyl-tRNA(Gln) + L-Glutamine + ATP + H2O (R03905, EC 6.3.5.7). Catalysed by aspartyl-tRNA(Asn)/glutamyl-tRNA(Gln) amidotransferase subunit A: gatA; aspartyl-tRNA(Asn)/glutamyl-tRNA(Gln) amidotransferase subunit B: gatB; aspartyl-tRNA(Asn)/glutamyl-tRNA(Gln) amidotransferase subunit C: gatC.
  Glycine => Glycyl-tRNA(Gly). ATP + Glycine + tRNA(Gly) <=> AMP + Diphosphate + Glycyl-tRNA(Gly) (R03654, EC 6.1.1.14). Catalysed by glycyl-tRNA synthetase: HUW48_25025.
  L-Histidine => L-Histidyl-tRNA(His). ATP + L-Histidine + tRNA(His) <=> AMP + Diphosphate + L-Histidyl-tRNA(His) (R03655, EC 6.1.1.21). Catalysed by histidyl-tRNA synthetase: HUW48_13250.
  L-Isoleucine => L-Isoleucyl-tRNA(Ile). ATP + L-Isoleucine + tRNA(Ile) <=> AMP + Diphosphate + L-Isoleucyl-tRNA(Ile) (R03656, EC 6.1.1.5). Catalysed by isoleucyl-tRNA synthetase: HUW48_25035.
  L-Leucine => L-Leucyl-tRNA. ATP + L-Leucine + tRNA(Leu) <=> AMP + Diphosphate + L-Leucyl-tRNA (R03657, EC 6.1.1.4). Catalysed by leucyl-tRNA synthetase: HUW48_09785.
  L-Lysine => L-Lysyl-tRNA. ATP + L-Lysine + tRNA(Lys) <=> AMP + Diphosphate + L-Lysyl-tRNA (R03658, EC 6.1.1.6). Catalysed by lysyl-tRNA synthetase, class II: lysS (HUW48_04875).
  L-Methionine => L-Methionyl-tRNA. ATP + L-Methionine + tRNA(Met) <=> AMP + Diphosphate + L-Methionyl-tRNA (R03659, EC 6.1.1.10). Catalysed by methionyl-tRNA synthetase: metG (HUW48_16855).
  L-Methionyl-tRNA + 10-Formyltetrahydrofolate <=> Tetrahydrofolate + N-Formylmethionyl-tRNA (R03940, EC 2.1.2.9). Catalysed by methionyl-tRNA formyltransferase: HUW48_14610.
  L-Phenylalanine => L-Phenylalanyl-tRNA(Phe). ATP + L-Phenylalanine + tRNA(Phe) <=> AMP + Diphosphate + L-Phenylalanyl-tRNA(Phe) (R03660, EC 6.1.1.20). Catalysed by phenylalanyl-tRNA synthetase alpha chain: HUW48_17745, pheS (HUW48_21810); phenylalanyl-tRNA synthetase beta chain: HUW48_04385.
  L-Proline => L-Prolyl-tRNA(Pro). ATP + L-Proline + tRNA(Pro) <=> AMP + Diphosphate + L-Prolyl-tRNA(Pro) (R03661, EC 6.1.1.15). Catalysed by prolyl-tRNA synthetase: HUW48_01395.
  L-Serine => L-Seryl-tRNA(Ser). ATP + L-Serine + tRNA(Ser) <=> AMP + Diphosphate + L-Seryl-tRNA(Ser) (R03662, EC 6.1.1.11). Catalysed by seryl-tRNA synthetase: serS (HUW48_13045).
  L-Threonine => L-Threonyl-tRNA(Thr). ATP + L-Threonine + tRNA(Thr) <=> AMP + Diphosphate + L-Threonyl-tRNA(Thr) (R03663, EC 6.1.1.3). Catalysed by threonyl-tRNA synthetase: thrS (HUW48_10300).
  L-Tryptophan => L-Tryptophanyl-tRNA(Trp). ATP + L-Tryptophan + tRNA(Trp) <=> AMP + Diphosphate + L-Tryptophanyl-tRNA(Trp) (R03664, EC 6.1.1.2). Catalysed by tryptophanyl-tRNA synthetase: trpS (HUW48_05270).
  L-Valine => L-Valyl-tRNA(Val). ATP + L-Valine + tRNA(Val) <=> AMP + Diphosphate + L-Valyl-tRNA(Val) (R03665, EC 6.1.1.9). Catalysed by valyl-tRNA synthetase: HUW48_19365.
  L-Aspartate => L-Aspartyl-tRNA(Asp). tRNA(Asp) + L-Aspartate + ATP <=> L-Aspartyl-tRNA(Asp) + Diphosphate + AMP (R05577, EC 6.1.1.12). Catalysed by aspartyl-tRNA synthetase: aspS (HUW48_03050).
  L-Glutamate => L-Glutamyl-tRNA(Glu). tRNA(Glu) + L-Glutamate + ATP <=> L-Glutamyl-tRNA(Glu) + Diphosphate + AMP (R05578, EC 6.1.1.17). Catalysed by glutamyl-tRNA synthetase: HUW48_24575.
  L-Serine => L-Seryl-tRNA(Sec). ATP + L-Serine + tRNA(Sec) <=> AMP + Diphosphate + L-Seryl-tRNA(Sec) (R08218, EC 6.1.1.11). Catalysed by seryl-tRNA synthetase: serS.
  L-Seryl-tRNA(Sec) => L-Selenocysteinyl-tRNA(Sec). L-Seryl-tRNA(Sec) + Selenophosphoric acid <=> L-Selenocysteinyl-tRNA(Sec) + Orthophosphate (R08219, EC 2.9.1.1). Catalysed by L-seryl-tRNA(Ser) seleniumtransferase: HUW48_02895, HUW48_23955.

Other genes on the map:
  HUW48_09400: tRNA-Ala [K14218]
  HUW48_16645: tRNA-Ala [K14218]
  HUW48_21055: tRNA-Ala [K14218]
  HUW48_21445: tRNA-Ala [K14218]
  HUW48_08655: tRNA-Arg [K14219]
  HUW48_17230: tRNA-Arg [K14219]
  HUW48_17905: tRNA-Arg [K14219]
  HUW48_22535: tRNA-Arg [K14219]
  HUW48_21825: tRNA-Asn [K14220]
  HUW48_12515: tRNA-Asp [K14221]
  HUW48_07940: tRNA-Cys [K14222]
  HUW48_01570: tRNA-Gln [K14223]
  HUW48_06695: tRNA-Glu [K14224]
  HUW48_13725: tRNA-Glu [K14224]
  HUW48_20640: tRNA-Gly [K14225]
  HUW48_22295: tRNA-Gly [K14225]
  HUW48_26080: tRNA-His [K14226]
  HUW48_09395: tRNA-Ile [K14227]
  HUW48_16650: tRNA-Ile [K14227]
  HUW48_21060: tRNA-Ile [K14227]
  HUW48_17685: tRNA-Leu [K14228]
  HUW48_21095: tRNA-Leu [K14228]
  HUW48_21345: tRNA-Leu [K14228]
  HUW48_21585: tRNA-Leu [K14228]
  HUW48_22290: tRNA-Leu [K14228]
  HUW48_14510: tRNA-Lys [K14229]
  HUW48_04630: tRNA-Met [K14230]
  HUW48_10320: tRNA-Met [K14230]
  HUW48_17340: tRNA-Ile [K14230]
  HUW48_06345: tRNA-Phe [K14231]
  HUW48_06400: tRNA-Phe [K14231]
  HUW48_08645: tRNA-Pro [K14232]
  HUW48_16360: tRNA-Pro [K14232]
  HUW48_07190: tRNA-Ser [K14233]
  HUW48_08640: tRNA-Ser [K14233]
  HUW48_26510: tRNA-Ser [K14233]
  HUW48_11775: tRNA-Thr [K14234]
  HUW48_20635: tRNA-Thr [K14234]
  HUW48_20625: tRNA-Trp [K14235]
  HUW48_20645: tRNA-Tyr [K14236]
  HUW48_01915: tRNA-Val [K14237]
  HUW48_02525: tRNA-Val [K14237]
